Glycerophospholipid metabolism in Acinetobacter haemolyticus ATCC 19194 (part 1 of 2)
Subsystem of AGORA2 Acinetobacter haemolyticus ATCC 19194, a genome-scale metabolic model of Acinetobacter haemolyticus ATCC 19194, version 2.01. It holds 191 reactions and 64 genes.

reaction | equation | compartment | EC | gene rule | PMID
2-Acyl-1-(1-alkenyl)-sn-glycero-3-phosphate hydrolase | 2-Acyl-1-(1-Alkenyl)-Sn-Glycero-3-Phosphate + H2O ⇌ 1-Alkenyl-2-acylglycerol + 2 H+ + phosphate | cytosol | - | WP_042874260.1 | -
CDPcholine:1-alkenyl-2-acylglycerol cholinephosphotransferase | 1-Alkenyl-2-acylglycerol + CDPcholine ⇌ Choline plasmalogen + CMP + H+ | cytosol | - | WP_005090595.1 | -
Acetyl-CoA:1-alkyl-sn-glycero-3-phosphate 2-O-acetyltransferase | 1-alkyl-sn-glycerol 3-phosphate(1-) + Acetyl-CoA + H+ ⇌ 2-Acetyl-1-alkyl-sn-glycero-3-phosphate + CoA | cytosol | - | WP_004638270.1 or HMPREF0015_RS05460 | -
14-methyl-hexa-decanoyl-ACP[acyl-carrier-protein] transferase | 14-methyl-hexa-decanoyl-ACP + CoA ⇌ acyl carrier protein + fa12coa,Anteiso-C17:0 CoA Anteisoheptadecanoyl-CoA | cytosol | 2.3.1.180 | HMPREF0015_RS04835 or WP_004638136.1 | -
2-methylbutanoyl-CoA[acyl-carrier-protein] transferase | 2-methylbutanoyl-CoA(4-) + acyl carrier protein ⇌ 2-methylbutanoyl-ACP,2-methylbutyryl-ACP + CoA | cytosol | 2.3.1.180 | WP_004638136.1 or HMPREF0015_RS04835 | -
12-methyl-tetra-decanoyl-ACP[acyl-carrier-protein] transferase | 12-methyl-tetra-decanoyl-ACP + CoA ⇌ acyl carrier protein + fa4coa,Anteiso-C15:0 CoA Anteisopentadecanoyl-CoA | cytosol | 2.3.1.180 | HMPREF0015_RS04835 or WP_004638136.1 | -
2-methylpropionyl-CoA[acyl-carrier-protein] transferase | acyl carrier protein + isobutyryl-CoA(4-) ⇌ 2-methylpropionyl-ACP,isobutyryl-ACP + CoA | cytosol | 2.3.1.180 | WP_004638136.1 or HMPREF0015_RS04835 | -
14-methyl-pentadecanoyl-ACP[acyl-carrier-protein] transferase | 14-methyl-pentadecanoyl-ACP + CoA ⇌ acyl carrier protein + fa6coa,Iso-C16:0 CoA Isohexadecanoyl-CoA | cytosol | 2.3.1.180 | HMPREF0015_RS04835 or WP_004638136.1 | -
15-methyl-hexa-decanoyl-ACP[acyl-carrier-protein] transferase | 15-methyl-hexa-decanoyl-ACP + CoA ⇌ acyl carrier protein + fa11coa, Iso-C17:0 CoA Isoheptadecanoyl-CoA | cytosol | 2.3.1.180 | HMPREF0015_RS04835 or WP_004638136.1 | -
13-methyl-tetra-decanoyl-ACP[acyl-carrier-protein] transferase | 13-methyl-tetra-decanoyl-ACP + CoA ⇌ acyl carrier protein + fa3coa,Iso-C15:0 CoA Isopentadecanoyl-CoA | cytosol | 2.3.1.180 | HMPREF0015_RS04835 or WP_004638136.1 | -
12-methyl-tridecanoyl-ACP[acyl-carrier-protein] transferase | 12-methyl-tridecanoyl-ACP + CoA ⇌ acyl carrier protein + fa1coa,Iso-C14:0 CoA Isotetradecanoyl-CoA | cytosol | 2.3.1.180 | HMPREF0015_RS04835 or WP_004638136.1 | -
3-methylbutanoyl-CoA[acyl-carrier-protein] transferase | acyl carrier protein + Isovaleryl-CoA ⇌ 3-methylbutanoyl-ACP,isovaleryl-ACP + CoA | cytosol | 2.3.1.180 | WP_004638136.1 or HMPREF0015_RS04835 | -
hexadecanoyl-ACP[acyl-carrier-protein] transferase | CoA + Palmitoyl-ACP (n-C16:0ACP) ⇌ acyl carrier protein + Palmitoyl-CoA (n-C16:0CoA) | cytosol | 2.3.1.180 | WP_004638136.1 or HMPREF0015_RS04835 | -
stearyl-ACP[acyl-carrier-protein] transferase | CoA + Octadecanoyl-ACP (n-C18:0ACP) ⇌ acyl carrier protein + Stearoyl-CoA (n-C18:0CoA) | cytosol | 2.3.1.180 | WP_004638136.1 or HMPREF0015_RS04835 | -
tetradecanoyl-ACP[acyl-carrier-protein] transferase | CoA + Myristoyl-ACP (n-C14:0ACP) ⇌ acyl carrier protein + Tetradecanoyl-CoA (n-C14:0CoA) | cytosol | 2.3.1.180 | WP_004638136.1 or HMPREF0015_RS04835 | -
myristoyl-1-acylglycerol-3-phosphate O-acyltransferase | 1-tetradecanoyl-sn-glycerol 3-phosphate + Tetradecanoyl-CoA (n-C14:0CoA) → CoA + 1,2-ditetradecanoyl-sn-glycerol 3-phosphate | cytosol | 2.3.1.51 | HMPREF0015_RS13670 or HMPREF0015_RS12540 | -
CDP-diacylglycerol synthetase (n-C14:0) | CTP + H+ + 1,2-ditetradecanoyl-sn-glycerol 3-phosphate → CDP-1,2-ditetradecanoylglycerol + Diphosphate | cytosol | 2.7.7.41 | HMPREF0015_RS08125 or DS737_RS08785 | -
Phosphatidylglycerol synthase (n-C14:0) | CDP-1,2-ditetradecanoylglycerol + Glycerol 3-phosphate → CMP + H+ + Phosphatidylglycerophosphate (ditetradecanoyl, n-C14:0) | cytosol | 2.7.8.5 | pgsA or HMPREF0015_RS02600 | -
phosphatidylglycerol phosphate phosphatase (n-C14:0) | H2O + Phosphatidylglycerophosphate (ditetradecanoyl, n-C14:0) → Phosphatidylglycerol (ditetradecanoyl, n-C14:0) + phosphate | cytosol | 3.1.3.27 | HMPREF0015_RS00625 or WP_004637209.1 | -
myristoyl-cardiolipin synthase | 2 Phosphatidylglycerol (ditetradecanoyl, n-C14:0) ⇌ cardiolipin (tetratetradecanoyl, n-C14:0) + Glycerol | cytosol | 2.7.8.- | HMPREF0015_RS13665 or HMPREF0015_RS00310 or HMPREF0015_RS08745 | -
palmitoyl-cardiolipin synthase | 2 Phosphatidylglycerol (dihexadecanoyl, n-C16:0) ⇌ cardiolipin (tetrahexadecanoyl, n-C16:0) + Glycerol | cytosol | 2.7.8.- | HMPREF0015_RS13665 or HMPREF0015_RS08745 or HMPREF0015_RS00310 | -
stearoyl-cardiolipin synthase | 2 Phosphatidylglycerol (dioctadecanoyl, n-C18:0) ⇌ cardiolipin (tetraoctadecanoyl, n-C18:0) + Glycerol | cytosol | 2.7.8.- | HMPREF0015_RS13665 or HMPREF0015_RS00310 or HMPREF0015_RS08745 | -
anteisopentadecanoyl-cardiolipin synthase | 2 Phosphatidylglycerol (12-methyl-tetradecanoyl, anteiso-C15) ⇌ cardiolipin (12-methyl-tetradecanoyl, anteiso-C15) + Glycerol | cytosol | 2.7.8.- | HMPREF0015_RS08745 or HMPREF0015_RS00310 or HMPREF0015_RS13665 | -
anteisoheptadecanoyl-cardiolipin synthase | 2 Phosphatidylglycerol (14-methyl-hexadecanoyl, anteiso-C17) ⇌ cardiolipin (14-methyl-hexadecanoyl, anteiso-C17) + Glycerol | cytosol | 2.7.8.- | HMPREF0015_RS13665 or HMPREF0015_RS00310 or HMPREF0015_RS08745 | -
isotetradecanoyl-cardiolipin synthase | 2 Phosphatidylglycerol (12-methyltridecanoyl, iso-C14) ⇌ cardiolipin (12-methyl-tridecanoyl, iso-C14) + Glycerol | cytosol | 2.7.8.- | HMPREF0015_RS00310 or HMPREF0015_RS08745 or HMPREF0015_RS13665 | -
isopentadecanoyl-cardiolipin synthase | 2 Phosphatidylglycerol (13-methyltetradecanoyl, iso-C15) ⇌ cardiolipin (13-methyl-tetradecanoyl, iso-C15) + Glycerol | cytosol | 2.7.8.- | HMPREF0015_RS00310 or HMPREF0015_RS08745 or HMPREF0015_RS13665 | -
isohexadecanoyl-cardiolipin synthase | 2 Phosphatidylglycerol (14-methylpentadecanoyl, iso-C16) ⇌ cardiolipin (14-methyl-pentadecanoyl, iso-C16) + Glycerol | cytosol | 2.7.8.- | HMPREF0015_RS13665 or HMPREF0015_RS08745 or HMPREF0015_RS00310 | -
isoheptadecanoyl-cardiolipin synthase | 2 Phosphatidylglycerol (15-methyl-hexadecanoyl, iso-C17) ⇌ cardiolipin (15-methyl-hexadecanoyl, iso-C17) + Glycerol | cytosol | 2.7.8.- | HMPREF0015_RS13665 or HMPREF0015_RS08745 or HMPREF0015_RS00310 | -
Glycerol Kinase | ATP + Glycerol → ADP + Glycerol 3-phosphate + H+ | cytosol | 2.7.1.30 | WP_004638301.1 or HMPREF0015_RS05630 | -
glycerol-3-phosphate acyltransferase (C12:0) | Dodecanoyl-ACP (n-C12:0ACP) + Glycerol 3-phosphate → 1-acyl-sn-glycerol 3-phosphate(2-) + acyl carrier protein | cytosol | 2.3.1.15 | HMPREF0015_RS14205 | -
1-tetradecanoyl-sn-glycerol 3-phosphate O-acyltransferase (n-C12:0) | 1-acyl-sn-glycerol 3-phosphate(2-) + Dodecanoyl-ACP (n-C12:0ACP) → acyl carrier protein + 1,2-didodecanoyl-sn-glycerol 3-phosphate | cytosol | 2.3.1.51 | HMPREF0015_RS12540 or HMPREF0015_RS13670 | -
CDP-diacylglycerol synthetase (n-C12:0) | CTP + H+ + 1,2-didodecanoyl-sn-glycerol 3-phosphate → CDP-1,2-didodecanoylglycerol + Diphosphate | cytosol | 2.7.7.41 | HMPREF0015_RS08125 or DS737_RS08785 | -
Phosphatidylglycerol synthase (n-C12:0) | CDP-1,2-didodecanoylglycerol + Glycerol 3-phosphate → CMP + H+ + Phosphatidylglycerophosphate (didodecanoyl, n-C12:0) | cytosol | 2.7.8.5 | HMPREF0015_RS02600 or pgsA | -
phosphatidylglycerol phosphate phosphatase (n-C14:0) | H2O + Phosphatidylglycerophosphate (didodecanoyl, n-C12:0) → Phosphatidylglycerol (didodecanoyl, n-C12:0) + phosphate | cytosol | 3.1.3.27 | WP_004637209.1 or HMPREF0015_RS00625 | -
Phosphatidylserine syntase (n-C12:0) | CDP-1,2-didodecanoylglycerol + L-serine → CMP + H+ + phosphatidylserine (didodecanoyl, n-C12:0) | cytosol | 2.7.8.8 | pssA or HMPREF0015_RS03475 | -
Phosphatidylserine decarboxylase (n-C12:0) | H+ + phosphatidylserine (didodecanoyl, n-C12:0) → CO2 + phosphatidylethanolamine (didodecanoyl, n-C12:0) | cytosol | 4.1.1.65 | WP_004637192.1 or HMPREF0015_RS00565 | -
Lysophospholipase L1 (2-acylglycerophosphotidate, n-C12:0) | 1-acyl-sn-glycerol 3-phosphate(2-) + H2O → laurate + Glycerol 3-phosphate + H+ | cytosol | 3.1.1.5 | HMPREF0015_RS06375 or WP_004638892.1 or HMPREF0015_RS07900 or HMPREF0015_RS06895 | -
glycerol-3-phosphate acyltransferase (C14:0) | Glycerol 3-phosphate + Myristoyl-ACP (n-C14:0ACP) → 1-tetradecanoyl-sn-glycerol 3-phosphate + acyl carrier protein | cytosol | 2.3.1.15 | HMPREF0015_RS14205 | -
1-tetradecanoyl-sn-glycerol 3-phosphate O-acyltransferase (n-C14:0) | 1-tetradecanoyl-sn-glycerol 3-phosphate + Myristoyl-ACP (n-C14:0ACP) → acyl carrier protein + 1,2-ditetradecanoyl-sn-glycerol 3-phosphate | cytosol | 2.3.1.51 | HMPREF0015_RS13670 or HMPREF0015_RS12540 | -
Lysophospholipase L1 (2-acylglycerophosphotidate, n-C14:0) | 1-tetradecanoyl-sn-glycerol 3-phosphate + H2O → Glycerol 3-phosphate + H+ + tetradecanoate (n-C14:0) | cytosol | 3.1.1.5 | HMPREF0015_RS07900 or HMPREF0015_RS06895 or HMPREF0015_RS06375 or WP_004638892.1 | -
glycerol-3-phosphate acyltransferase (C14:1) | Glycerol 3-phosphate + cis-tetradec-7-enoyl-[acyl-carrier protein] (n-C14:1) → 1-tetradec-7-enoyl-sn-glycerol 3-phosphate + acyl carrier protein | cytosol | 2.3.1.15 | HMPREF0015_RS14205 | -
1-tetradec-7-enoyl-sn-glycerol 3-phosphate O-acyltransferase (n-C14:1) | 1-tetradec-7-enoyl-sn-glycerol 3-phosphate + cis-tetradec-7-enoyl-[acyl-carrier protein] (n-C14:1) → acyl carrier protein + 1,2-ditetradec-7-enoyl-sn-glycerol 3-phosphate | cytosol | 2.3.1.51 | HMPREF0015_RS13670 or HMPREF0015_RS12540 | -
CDP-diacylglycerol synthetase (n-C14:1) | CTP + H+ + 1,2-ditetradec-7-enoyl-sn-glycerol 3-phosphate → CDP-1,2-ditetradec-7-enoylglycerol + Diphosphate | cytosol | 2.7.7.41 | HMPREF0015_RS08125 or DS737_RS08785 | -
Phosphatidylglycerol synthase (n-C14:1) | CDP-1,2-ditetradec-7-enoylglycerol + Glycerol 3-phosphate → CMP + H+ + Phosphatidylglycerophosphate (ditetradec-7-enoyl, n-C14:1) | cytosol | 2.7.8.5 | pgsA or HMPREF0015_RS02600 | -
phosphatidylglycerol phosphate phosphatase (n-C14:1) | H2O + Phosphatidylglycerophosphate (ditetradec-7-enoyl, n-C14:1) → Phosphatidylglycerol (ditetradec-7-enoyl, n-C14:1) + phosphate | cytosol | 3.1.3.27 | HMPREF0015_RS00625 or WP_004637209.1 | -
Phosphatidylserine syntase (n-C14:1) | CDP-1,2-ditetradec-7-enoylglycerol + L-serine → CMP + H+ + phosphatidylserine (ditetradec-7-enoyl, n-C14:1) | cytosol | 2.7.8.8 | HMPREF0015_RS03475 or pssA | -
Phosphatidylserine decarboxylase (n-C14:1) | H+ + phosphatidylserine (ditetradec-7-enoyl, n-C14:1) → CO2 + phosphatidylethanolamine (ditetradec-7-enoyl, n-C14:1) | cytosol | 4.1.1.65 | HMPREF0015_RS00565 or WP_004637192.1 | -
Lysophospholipase L1 (2-acylglycerophosphotidate, n-C14:1) | 1-tetradec-7-enoyl-sn-glycerol 3-phosphate + H2O → Glycerol 3-phosphate + H+ + tetradecenoate (n-C14:1) | cytosol | 3.1.1.5 | HMPREF0015_RS06375 or WP_004638892.1 or HMPREF0015_RS07900 or HMPREF0015_RS06895 | -
glycerol-3-phosphate acyltransferase (C16:0) | Glycerol 3-phosphate + Palmitoyl-ACP (n-C16:0ACP) → 1-hexadecanoyl-sn-glycerol 3-phosphate + acyl carrier protein | cytosol | 2.3.1.15 | HMPREF0015_RS14205 | -
palmitoyl-1-acylglycerol-3-phosphate O-acyltransferase | 1-hexadecanoyl-sn-glycerol 3-phosphate + Palmitoyl-CoA (n-C16:0CoA) → CoA + 1,2-dihexadecanoyl-sn-glycerol 3-phosphate | cytosol | 2.3.1.51 | HMPREF0015_RS12540 or HMPREF0015_RS13670 | -
CDP-diacylglycerol synthetase (n-C16:0) | CTP + H+ + 1,2-dihexadecanoyl-sn-glycerol 3-phosphate → CDP-1,2-dihexadecanoylglycerol + Diphosphate | cytosol | 2.7.7.41 | DS737_RS08785 or HMPREF0015_RS08125 | -
Phosphatidylglycerol synthase (n-C16:0) | CDP-1,2-dihexadecanoylglycerol + Glycerol 3-phosphate → CMP + H+ + Phosphatidylglycerophosphate (dihexadecanoyl, n-C16:0) | cytosol | 2.7.8.5 | HMPREF0015_RS02600 or pgsA | -
phosphatidylglycerol phosphate phosphatase (n-C16:0) | H2O + Phosphatidylglycerophosphate (dihexadecanoyl, n-C16:0) → Phosphatidylglycerol (dihexadecanoyl, n-C16:0) + phosphate | cytosol | 3.1.3.27 | HMPREF0015_RS00625 or WP_004637209.1 | -
Phosphatidylserine syntase (n-C16:0) | CDP-1,2-dihexadecanoylglycerol + L-serine → CMP + H+ + phosphatidylserine (dihexadecanoyl, n-C16:0) | cytosol | 2.7.8.8 | pssA or HMPREF0015_RS03475 | -
Phosphatidylserine decarboxylase (n-C16:0) | H+ + phosphatidylserine (dihexadecanoyl, n-C16:0) → CO2 + phosphatidylethanolamine (dihexadecanoyl, n-C16:0) | cytosol | 4.1.1.65 | WP_004637192.1 or HMPREF0015_RS00565 | -
1-hexadecanoyl-sn-glycerol 3-phosphate O-acyltransferase (n-C16:0) | 1-hexadecanoyl-sn-glycerol 3-phosphate + Palmitoyl-ACP (n-C16:0ACP) → acyl carrier protein + 1,2-dihexadecanoyl-sn-glycerol 3-phosphate | cytosol | 2.3.1.51 | HMPREF0015_RS12540 or HMPREF0015_RS13670 | -
Lysophospholipase L1 (2-acylglycerophosphotidate, n-C16:0) | 1-hexadecanoyl-sn-glycerol 3-phosphate + H2O → Glycerol 3-phosphate + H+ + Hexadecanoate (n-C16:0) | cytosol | 3.1.1.5 | WP_004638892.1 or HMPREF0015_RS06375 or HMPREF0015_RS06895 or HMPREF0015_RS07900 | -
glycerol-3-phosphate acyltransferase (C16:1) | Glycerol 3-phosphate + cis-hexadec-9-enoyl-[acyl-carrier protein] (n-C16:1) → 1-hexadec-9-enoyl-sn-glycerol 3-phosphate + acyl carrier protein | cytosol | 2.3.1.15 | HMPREF0015_RS14205 | -
1-hexadec-7-enoyl-sn-glycerol 3-phosphate O-acyltransferase (n-C16:1) | 1-hexadec-9-enoyl-sn-glycerol 3-phosphate + cis-hexadec-9-enoyl-[acyl-carrier protein] (n-C16:1) → acyl carrier protein + 1,2-dihexadec-9-enoyl-sn-glycerol 3-phosphate | cytosol | 2.3.1.51 | HMPREF0015_RS13670 or HMPREF0015_RS12540 | -
CDP-diacylglycerol synthetase (n-C16:1) | CTP + H+ + 1,2-dihexadec-9-enoyl-sn-glycerol 3-phosphate → CDP-1,2-dihexadec-9-enoylglycerol + Diphosphate | cytosol | 2.7.7.41 | DS737_RS08785 or HMPREF0015_RS08125 | -
Phosphatidylglycerol synthase (n-C16:1) | CDP-1,2-dihexadec-9-enoylglycerol + Glycerol 3-phosphate → CMP + H+ + Phosphatidylglycerophosphate (dihexadec-9-enoyl, n-C16:1) | cytosol | 2.7.8.5 | HMPREF0015_RS02600 or pgsA | -
phosphatidylglycerol phosphate phosphatase (n-C16:1) | H2O + Phosphatidylglycerophosphate (dihexadec-9-enoyl, n-C16:1) → Phosphatidylglycerol (dihexadec-9-enoyl, n-C16:1) + phosphate | cytosol | 3.1.3.27 | HMPREF0015_RS00625 or WP_004637209.1 | -
Phosphatidylserine syntase (n-C16:1) | CDP-1,2-dihexadec-9-enoylglycerol + L-serine → CMP + H+ + phosphatidylserine (dihexadec-9-enoyl, n-C16:1) | cytosol | 2.7.8.8 | HMPREF0015_RS03475 or pssA | -
Phosphatidylserine decarboxylase (n-C16:1) | H+ + phosphatidylserine (dihexadec-9-enoyl, n-C16:1) → CO2 + phosphatidylethanolamine (dihexadec-9enoyl, n-C16:1) | cytosol | 4.1.1.65 | WP_004637192.1 or HMPREF0015_RS00565 | -
Lysophospholipase L1 (2-acylglycerophosphotidate, n-C16:1) | 1-hexadec-9-enoyl-sn-glycerol 3-phosphate + H2O → Glycerol 3-phosphate + H+ + Hexadecenoate (n-C16:1) | cytosol | 3.1.1.5 | WP_004638892.1 or HMPREF0015_RS06375 or HMPREF0015_RS06895 or HMPREF0015_RS07900 | -
glycerol-3-phosphate acyltransferase (C18:0) | Glycerol 3-phosphate + Octadecanoyl-ACP (n-C18:0ACP) → 1-octadecanoyl-sn-glycerol 3-phosphate + acyl carrier protein | cytosol | 2.3.1.15 | HMPREF0015_RS14205 | -
stearoyl-1-acylglycerol-3-phosphate O-acyltransferase | 1-octadecanoyl-sn-glycerol 3-phosphate + Stearoyl-CoA (n-C18:0CoA) → CoA + 1,2-dioctadecanoyl-sn-glycerol 3-phosphate | cytosol | 2.3.1.51 | HMPREF0015_RS12540 or HMPREF0015_RS13670 | -
CDP-diacylglycerol synthetase (n-C18:0) | CTP + H+ + 1,2-dioctadecanoyl-sn-glycerol 3-phosphate → CDP-1,2-dioctadecanoylglycerol + Diphosphate | cytosol | 2.7.7.41 | DS737_RS08785 or HMPREF0015_RS08125 | -
Phosphatidylglycerol synthase (n-C18:0) | CDP-1,2-dioctadecanoylglycerol + Glycerol 3-phosphate → CMP + H+ + Phosphatidylglycerophosphate (dioctadecanoyl, n-C18:0) | cytosol | 2.7.8.5 | pgsA or HMPREF0015_RS02600 | -
phosphatidylglycerol phosphate phosphatase (n-C18:0) | H2O + Phosphatidylglycerophosphate (dioctadecanoyl, n-C18:0) → Phosphatidylglycerol (dioctadecanoyl, n-C18:0) + phosphate | cytosol | 3.1.3.27 | HMPREF0015_RS00625 or WP_004637209.1 | -
Phosphatidylserine syntase (n-C18:0) | CDP-1,2-dioctadecanoylglycerol + L-serine → CMP + H+ + phosphatidylserine (dioctadecanoyl, n-C18:0) | cytosol | 2.7.8.8 | pssA or HMPREF0015_RS03475 | -
Phosphatidylserine decarboxylase (n-C18:0) | H+ + phosphatidylserine (dioctadecanoyl, n-C18:0) → CO2 + phosphatidylethanolamine (dioctadecanoyl, n-C18:0) | cytosol | 4.1.1.65 | HMPREF0015_RS00565 or WP_004637192.1 | -
1-octadecanoyl-sn-glycerol 3-phosphate O-acyltransferase (n-C18:0) | 1-octadecanoyl-sn-glycerol 3-phosphate + Octadecanoyl-ACP (n-C18:0ACP) → acyl carrier protein + 1,2-dioctadecanoyl-sn-glycerol 3-phosphate | cytosol | 2.3.1.51 | HMPREF0015_RS12540 or HMPREF0015_RS13670 | -
Lysophospholipase L1 (2-acylglycerophosphotidate, n-C18:0) | 1-octadecanoyl-sn-glycerol 3-phosphate + H2O → Glycerol 3-phosphate + H+ + octadecanoate (n-C18:0) | cytosol | 3.1.1.5 | HMPREF0015_RS06895 or HMPREF0015_RS07900 or WP_004638892.1 or HMPREF0015_RS06375 | -
glycerol-3-phosphate acyltransferase (C18:1) | Glycerol 3-phosphate + cis-octadec-11-enoyl-[acyl-carrier protein] (n-C18:1) → 1-octadec-11-enoyl-sn-glycerol 3-phosphate + acyl carrier protein | cytosol | 2.3.1.15 | HMPREF0015_RS14205 | -
1-octadec-7-enoyl-sn-glycerol 3-phosphate O-acyltransferase (n-C18:1) | 1-octadec-11-enoyl-sn-glycerol 3-phosphate + cis-octadec-11-enoyl-[acyl-carrier protein] (n-C18:1) → acyl carrier protein + 1,2-dioctadec-11-enoyl-sn-glycerol 3-phosphate | cytosol | 2.3.1.51 | HMPREF0015_RS13670 or HMPREF0015_RS12540 | -
CDP-diacylglycerol synthetase (n-C18:1) | CTP + H+ + 1,2-dioctadec-11-enoyl-sn-glycerol 3-phosphate → CDP-1,2-dioctadec-11-enoylglycerol + Diphosphate | cytosol | 2.7.7.41 | HMPREF0015_RS08125 or DS737_RS08785 | -
Phosphatidylglycerol synthase (n-C18:1) | CDP-1,2-dioctadec-11-enoylglycerol + Glycerol 3-phosphate → CMP + H+ + Phosphatidylglycerophosphate (dioctadec-11-enoyl, n-C18:1) | cytosol | 2.7.8.5 | HMPREF0015_RS02600 or pgsA | -
phosphatidylglycerol phosphate phosphatase (n-C18:1) | H2O + Phosphatidylglycerophosphate (dioctadec-11-enoyl, n-C18:1) → Phosphatidylglycerol (dioctadec-11-enoyl, n-C18:1) + phosphate | cytosol | 3.1.3.27 | HMPREF0015_RS00625 or WP_004637209.1 | -
Phosphatidylserine syntase (n-C18:1) | CDP-1,2-dioctadec-11-enoylglycerol + L-serine → CMP + H+ + phosphatidylserine (dioctadec-11-enoyl, n-C18:1) | cytosol | 2.7.8.8 | HMPREF0015_RS03475 or pssA | -
Phosphatidylserine decarboxylase (n-C18:1) | H+ + phosphatidylserine (dioctadec-11-enoyl, n-C18:1) → CO2 + phosphatidylethanolamine (dioctadec-11-enoyl, n-C18:1) | cytosol | 4.1.1.65 | HMPREF0015_RS00565 or WP_004637192.1 | -
Lysophospholipase L1 (2-acylglycerophosphotidate, n-C18:1) | 1-octadec-11-enoyl-sn-glycerol 3-phosphate + H2O → Glycerol 3-phosphate + H+ + octadecenoate (n-C18:1) | cytosol | 3.1.1.5 | HMPREF0015_RS07900 or HMPREF0015_RS06895 or HMPREF0015_RS06375 or WP_004638892.1 | -
anteisopentadecanoyl-glycerol-3-phosphate O-acyltransferase | fa4coa,Anteiso-C15:0 CoA Anteisopentadecanoyl-CoA + Glycerol 3-phosphate + H+ → 1-anteisopentadecanoyl-sn-glycerol 3-phosphate (12-methyl-tetradecanoyl, anteiso-C15) + CoA | cytosol | 2.3.1.15 | HMPREF0015_RS14205 | -
anteisopentadecanoyl-1-acylglycerol-3-phosphate O-acyltransferase | 1-anteisopentadecanoyl-sn-glycerol 3-phosphate (12-methyl-tetradecanoyl, anteiso-C15) + fa4coa,Anteiso-C15:0 CoA Anteisopentadecanoyl-CoA → CoA + H+ + 1,2-dianteisopentadecanoyl-sn-glycerol 3-phosphate (12-methyl-tetradecanoyl, anteiso-C15) | cytosol | 2.3.1.51 | HMPREF0015_RS13670 or HMPREF0015_RS12540 | -
anteisopentadecanoyl-phosphatidate cytidylyltransferase | CTP + H+ + 1,2-dianteisopentadecanoyl-sn-glycerol 3-phosphate (12-methyl-tetradecanoyl, anteiso-C15) → CDP-1,2-dianteisopentadecanoylglycerol (12-methyl-tetradecanoyl, anteiso-C15) + Diphosphate | cytosol | 2.7.7.41 | DS737_RS08785 or HMPREF0015_RS08125 | -
anteisopentadecanoyl-CDPdiacylglycerolsn-glycerol-3-phosphate 3-phosphatidyltransferase | CDP-1,2-dianteisopentadecanoylglycerol (12-methyl-tetradecanoyl, anteiso-C15) + Glycerol 3-phosphate → CMP + H+ + Phosphatidylglycerophosphate (12-methyl-tetradecanoyl, anteiso-C15) | cytosol | 2.7.8.5 | HMPREF0015_RS02600 or pgsA | -
anteisopentadecanoyl-Phosphatidylglycerophosphate phosphohydrolase | H2O + Phosphatidylglycerophosphate (12-methyl-tetradecanoyl, anteiso-C15) → Phosphatidylglycerol (12-methyl-tetradecanoyl, anteiso-C15) + phosphate | cytosol | 3.1.3.27 | HMPREF0015_RS00625 or WP_004637209.1 | -
anteisopentadecanoyl-CDPdiacylglycerol-serine O-phosphatidyltransferase | CDP-1,2-dianteisopentadecanoylglycerol (12-methyl-tetradecanoyl, anteiso-C15) + L-serine → CMP + H+ + Phosphatidylserine (12-methyl-tetradecanoyl, anteiso-C15) | cytosol | 2.7.8.8 | pssA or HMPREF0015_RS03475 | -
anteisopentadecanoyl-phosphatidylserine decarboxylase | H+ + Phosphatidylserine (12-methyl-tetradecanoyl, anteiso-C15) → CO2 + Phosphatidylethanolamine (12-methyl-tetradecanoyl, anteiso-C15) | cytosol | 4.1.1.65 | WP_004637192.1 or HMPREF0015_RS00565 | -
anteisoheptadecanoyl-glycerol-3-phosphate O-acyltransferase | fa12coa,Anteiso-C17:0 CoA Anteisoheptadecanoyl-CoA + Glycerol 3-phosphate → 1-anteisoheptadecanoyl-sn-glycerol 3-phosphate (14-methyl-hexadecanoyl, anteiso-C17) + CoA | cytosol | 2.3.1.15 | HMPREF0015_RS14205 | -
anteisoheptadecanoyl-1-acylglycerol-3-phosphate O-acyltransferase | 1-anteisoheptadecanoyl-sn-glycerol 3-phosphate (14-methyl-hexadecanoyl, anteiso-C17) + fa12coa,Anteiso-C17:0 CoA Anteisoheptadecanoyl-CoA → CoA + 1,2-dianteisoheptadecanoyl-sn-glycerol 3-phosphate (14-methyl-hexadecanoyl, anteiso-C17) | cytosol | 2.3.1.51 | HMPREF0015_RS13670 or HMPREF0015_RS12540 | -
anteisoheptadecanoyl-phosphatidate cytidylyltransferase | CTP + H+ + 1,2-dianteisoheptadecanoyl-sn-glycerol 3-phosphate (14-methyl-hexadecanoyl, anteiso-C17) → CDP-1,2-dianteisoheptadecanoylglycerol (14-methyl-hexadecanoyl, anteiso-C17) + Diphosphate | cytosol | 2.7.7.41 | DS737_RS08785 or HMPREF0015_RS08125 | -
anteisoheptadecanoyl-CDPdiacylglycerolsn-glycerol-3-phosphate 3-phosphatidyltransferase | CDP-1,2-dianteisoheptadecanoylglycerol (14-methyl-hexadecanoyl, anteiso-C17) + Glycerol 3-phosphate → CMP + H+ + Phosphatidylglycerophosphate (14-methyl-hexadecanoyl, anteiso-C17) | cytosol | 2.7.8.5 | HMPREF0015_RS02600 or pgsA | -
anteisoheptadecanoyl-Phosphatidylglycerophosphate phosphohydrolase | H2O + Phosphatidylglycerophosphate (14-methyl-hexadecanoyl, anteiso-C17) → Phosphatidylglycerol (14-methyl-hexadecanoyl, anteiso-C17) + phosphate | cytosol | 3.1.3.27 | WP_004637209.1 or HMPREF0015_RS00625 | -
anteisoheptadecanoyl-CDPdiacylglycerol-serine O-phosphatidyltransferase | CDP-1,2-dianteisoheptadecanoylglycerol (14-methyl-hexadecanoyl, anteiso-C17) + L-serine → CMP + H+ + Phosphatidylserine (14-methyl-hexadecanoyl, anteiso-C17) | cytosol | 2.7.8.8 | pssA or HMPREF0015_RS03475 | -
anteisoheptadecanoyl-phosphatidylserine decarboxylase | H+ + Phosphatidylserine (14-methyl-hexadecanoyl, anteiso-C17) → CO2 + Phosphatidylethanolamine (14-methyl-hexadecanoyl, anteiso-C17) | cytosol | 4.1.1.65 | WP_004637192.1 or HMPREF0015_RS00565 | -
isotetradecanoyl-glycerol-3-phosphate O-acyltransferase | Glycerol 3-phosphate + H+ + fa1coa,Iso-C14:0 CoA Isotetradecanoyl-CoA → 1-isotetradecanoyl-sn-glycerol 3-phosphate (12-methyl-tridecanoyl, iso-C14) + CoA | cytosol | 2.3.1.15 | HMPREF0015_RS14205 | -
isotetradecanoyl-1-acylglycerol-3-phosphate O-acyltransferase | 1-isotetradecanoyl-sn-glycerol 3-phosphate (12-methyl-tridecanoyl, iso-C14) + fa1coa,Iso-C14:0 CoA Isotetradecanoyl-CoA → CoA + H+ + 1,2-diisotetradecanoyl-sn-glycerol 3-phosphate (12-methyl-tridecanoyl, iso-C14) | cytosol | 2.3.1.51 | HMPREF0015_RS12540 or HMPREF0015_RS13670 | -
isotetradecanoyl-phosphatidate cytidylyltransferase | CTP + H+ + 1,2-diisotetradecanoyl-sn-glycerol 3-phosphate (12-methyl-tridecanoyl, iso-C14) → CDP-1,2-diisotetradecanoylglycerol (12-methyl-tridecanoyl, iso-C14) + Diphosphate | cytosol | 2.7.7.41 | DS737_RS08785 or HMPREF0015_RS08125 | -
isotetradecanoyl-CDPdiacylglycerolsn-glycerol-3-phosphate 3-phosphatidyltransferase | CDP-1,2-diisotetradecanoylglycerol (12-methyl-tridecanoyl, iso-C14) + Glycerol 3-phosphate → CMP + H+ + Phosphatidylglycerophosphate (12-methyltridecanoyl, iso-C14) | cytosol | 2.7.8.5 | HMPREF0015_RS02600 or pgsA | -